Nitrogen metabolism in Peltaster fructicola

Class: Energy metabolism. Proteins placed by automatic annotation (unreviewed entries).

Member: glutamate synthase (NADH) (EC 1.4.1.14). Genes: AMS68_008030 (A0A6H0Y683)
  2 L-glutamate + NAD(+) = L-glutamine + 2-oxoglutarate + NADH + H(+) [RHEA:13753]
